Organism: Mus musculus
Source: Rat Genome Database disease ontology annotations
Evidence codes: ISO sequence orthology

Genes annotated directly (1):
- Rmnd1 (required for meiotic nuclear division 1 homolog): ISO from OMIM; ISO from ClinVar PMID:17576681

Disease: combined oxidative phosphorylation deficiency 11
A combined oxidative phosphorylation deficiency characterized by neonatal hypotonia, lactic acidosis, death in infancy and in some cases respiratory insufficiency, foot deformities, or seizures that has material basis in homozygous or compound heterozygous mutation in the RMND1 gene on chromosome 6q25.1.
Identifier: DOID:0111481
Synonyms: combined oxidative phosphorylation defect type 11; COXPD11; infantile encephaloneuromyopathy, due to mitochondrial translation defect
Parent terms: is a autosomal recessive disease; is a combined oxidative phosphorylation deficiency
